# Porphyrin metabolism - Streptococcus zhangguiae
KEGG pathway szg00860
Organism: Streptococcus zhangguiae (Prokaryotes > Bacteria > Bacilli > Streptococcus)
Projected from a reference pathway through KEGG orthologs, so not all of it need apply to this organism.
Only part of this genome's gene assignments is listed here.
Class: Metabolism > Metabolism of cofactors and vitamins

## Reactions
- Bilirubin beta-diglucuronide => D-Urobilinogen. Bilirubin beta-diglucuronide + 2 H2O + 3 Reduced acceptor <=> D-Urobilinogen + 2 D-Glucuronate + 3 Acceptor (R04979, EC 3.2.1.31). Catalysed by beta-glucuronidase: uidA (J5M87_06875).
